# Carbohydrate metabolism > plastidial glycolysis > triosephosphate isomerase

Organism: Ceratophyllum demersum
Source: MapMan bin assignment (PLAZA 5.0)

Genes assigned to this bin (2):
- CDE05G1618
- CDE05G3181

Identifier: 3.12.3
Parent bin: Carbohydrate metabolism > plastidial glycolysis
